Organism: Amycolatopsis saalfeldensis. Proteins placed by automatic annotation (unreviewed entries).

Sub-pathway: L-threonine from L-aspartate
Step 1 of 5: aspartate kinase (EC 2.7.2.4). Genes: SAMN04489732_12368 (A0A1H8YLL8)
  L-aspartate + ATP = 4-phospho-L-aspartate + ADP [RHEA:23776]
Step 2 of 5: aspartate-semialdehyde dehydrogenase (EC 1.2.1.11). Genes: asd (SAMN04489732_12367, A0A1H8YLR3)
  L-aspartate 4-semialdehyde + phosphate + NADP(+) = 4-phospho-L-aspartate + NADPH + H(+) [RHEA:24284]
Step 3 of 5: homoserine dehydrogenase (EC 1.1.1.3). Genes: SAMN04489732_101399 (A0A1H8QL22)
  L-homoserine + NAD(+) = L-aspartate 4-semialdehyde + NADH + H(+) [RHEA:15757]
  L-homoserine + NADP(+) = L-aspartate 4-semialdehyde + NADPH + H(+) [RHEA:15761]
Step 4 of 5: homoserine kinase (EC 2.7.1.39). Genes: thrB (SAMN04489732_101397, A0A1H8QLX0)
  L-homoserine + ATP = O-phospho-L-homoserine + ADP + H(+) [RHEA:13985]
Step 5 of 5: threonine synthase (EC 4.2.3.1). Genes: SAMN04489732_101398 (A0A1H8QKU5)
  O-phospho-L-homoserine + H2O = L-threonine + phosphate [RHEA:10840]

Pathway: L-threonine biosynthesis (amino-acid biosynthesis) in Amycolatopsis saalfeldensis.
